One subsystem of EMBL GEMs Tistrella mobilis KA081020 065, a genome-scale metabolic model of Tistrella mobilis KA081020 065: 29 reactions and 36 genes.
The model file names no subsystems; reactions are grouped by the subsystem or pathway that their identifiers have in BiGG, VMH, KEGG or MetaCyc, so a group may be only a fragment of its pathway.

reaction | equation | compartment | EC | gene rule | PMID
Cytochrome oxidase bd (ubiquinol-8: 2 protons) | 2 H+ [cytosol] + 0.5 O2 [cytosol] + Ubiquinol-8 [cytosol] -> H2O [cytosol] + Ubiquinone-8 [cytosol] + 2 H+ [extracellular space] | several | - | WP_014747268.1 and WP_014747269.1 | -
Cytochrome oxidase bd (ubiquinol-8: 2 protons) (periplasm) | 2 H+ [cytosol] + 0.5 O2 [cytosol] + Ubiquinol-8 [cytosol] -> H2O [cytosol] + Ubiquinone-8 [cytosol] + 2 H+ [periplasm] | several | - | (WP_014747268.1 and WP_014747269.1) or (WP_014752869.1 and WP_041607418.1) | -
Cytochrome oxidase bo3 (ubiquinol-8: 4 protons) (periplasm) | 4 H+ [cytosol] + 0.5 O2 [cytosol] + Ubiquinol-8 [cytosol] -> H2O [cytosol] + Ubiquinone-8 [cytosol] + 4 H+ [periplasm] | several | - | WP_014748221.1 and WP_014748222.1 and WP_014748223.1 and WP_014748224.1 | -
Glycerol-3-phosphate dehydrogenase (ubiquinone-8) | Glycerol 3-phosphate + Ubiquinone-8 -> Dihydroxyacetone phosphate + Ubiquinol-8 | cytosol | - | WP_014752865.1 | -
Glucose dehydrogenase (ubiquinone-8 as acceptor) | Ubiquinone-8 [cytosol] + D-Glucose [extracellular space] + H2O [extracellular space] -> Ubiquinol-8 [cytosol] + D-Gluconate [extracellular space] + H+ [extracellular space] | several | - | WP_014747414.1 | -
Glucose dehydrogenase (ubiquinone-8 as acceptor) (periplasm) | Ubiquinone-8 [cytosol] + D-Glucose [periplasm] + H2O [periplasm] -> Ubiquinol-8 [cytosol] + D-Gluconate [periplasm] + H+ [periplasm] | several | - | WP_014747414.1 or WP_086015144.1 | -
L-Lactate dehydrogenase (ubiquinone) | L-Lactate + Ubiquinone-8 -> Pyruvate + Ubiquinol-8 | cytosol | 1.1.2.3 | WP_014743982.1 | -
NADH dehydrogenase (ubiquinone-8 ) | H+ + NADH + Ubiquinone-8 -> NAD+ + Ubiquinol-8 | cytosol | - | WP_014748056.1 | -
NADPH Quinone Reductase (Ubiquinone-8) | H+ + NADPH + Ubiquinone-8 -> NADP+ + Ubiquinol-8 | cytosol | - | WP_014745407.1 or WP_014746924.1 or WP_014748020.1 | -
NAD transhydrogenase | NAD+ + NADPH -> NADH + NADP+ | cytosol | 1.6.1.3 | WP_014744345.1 and WP_014744347.1 | -
Nitrate reductase (Ubiquinol-8) | 2 H+ [cytosol] + Nitrate [cytosol] + Ubiquinol-8 [cytosol] -> H2O [cytosol] + Nitrite [cytosol] + Ubiquinone-8 [cytosol] + 2 H+ [extracellular space] | several | - | WP_014753211.1 and WP_014753212.1 and WP_014753213.1 and WP_014753214.1 | -
Nitrite Reductase (NADH) | 5 H+ + 3 NADH + Nitrite -> 2 H2O + 3 NAD+ + Ammonium | cytosol | 1.7.1.4 | WP_014745663.1 and WP_041606034.1 | -
Nitrate reductase (Ubiquinol-8) (periplasm) | 2 H+ [cytosol] + Nitrate [cytosol] + Ubiquinol-8 [cytosol] -> H2O [cytosol] + Nitrite [cytosol] + Ubiquinone-8 [cytosol] + 2 H+ [periplasm] | several | - | WP_014753211.1 and WP_014753212.1 and WP_014753213.1 and WP_014753214.1 | -
QRr | H+ + NADPH + Ubiquinone -> NADP+ + Ubiquinol | cytosol | - | WP_014744370.1 | -
NAD(P) transhydrogenase | NADH [cytosol] + NADP+ [cytosol] + 2 H+ [extracellular space] -> 2 H+ [cytosol] + NAD+ [cytosol] + NADPH [cytosol] | several | 1.6.1.1 | WP_014744345.1 and WP_014744347.1 | -
NAD(P) transhydrogenase (periplasm) | NADH [cytosol] + NADP+ [cytosol] + 2 H+ [periplasm] -> 2 H+ [cytosol] + NAD+ [cytosol] + NADPH [cytosol] | several | 1.6.1.1 | WP_014744345.1 and WP_014744347.1 | -
Thioredoxin reductase (NADPH) | H+ + NADPH + Oxidized thioredoxin -> NADP+ + Reduced thioredoxin | cytosol | 1.8.1.9 | WP_014744037.1 or WP_014745700.1 or WP_014746648.1 or WP_014747353.1 or WP_014747715.1 or (WP_014746648.1 and WP_014747715.1) or (trxA [WP_014746756_1] and WP_014747715.1) | -
CYO1a | 2 H+ [cytosol] + 2 Ferricytochrome c [cytosol] + Ubiquinol [cytosol] -> 2 H+ [extracellular space] + 2 Ferrocytochrome c C42H53FeN8O6S2 [cytosol] + Ubiquinone [cytosol] | several | - | - | -
CYO1b | 0.5 O2 + 2 Ferrocytochrome c C42H53FeN8O6S2 -> H2O + 2 Ferricytochrome c | cytosol | - | WP_014746324.1 and WP_014746325.1 and WP_014746329.1 and ctaD [WP_041604984_1] | -
Cytochrome oxidase bd (menaquinol-8: 2 protons) (periplasm) | 2 H+ [cytosol] + Menaquinol 8 [cytosol] + 0.5 O2 [cytosol] -> H2O [cytosol] + Menaquinone 8 [cytosol] + 2 H+ [periplasm] | several | - | WP_014747268.1 and WP_014747269.1 | -
L-Lactate dehydrogenase (menaquinone) | L-Lactate + Menaquinone 8 -> Menaquinol 8 + Pyruvate | cytosol | 1.1.2.3 | WP_014743982.1 | -
Nitrate reductase (Menaquinol-8) | 2 H+ [cytosol] + Menaquinol 8 [cytosol] + Nitrate [cytosol] -> H2O [cytosol] + Menaquinone 8 [cytosol] + Nitrite [cytosol] + 2 H+ [extracellular space] | several | - | WP_014753211.1 and WP_014753212.1 and WP_014753213.1 and WP_014753214.1 | -
NADH dehydrogenase (menaquinone-8 & 0 protons) | H+ + Menaquinone 8 + NADH -> Menaquinol 8 + NAD+ | cytosol | - | WP_014748056.1 or WP_014753282.1 | -
Nitrate reductase (Menaquinol-8) (periplasm) | 2 H+ [cytosol] + Menaquinol 8 [cytosol] + Nitrate [cytosol] -> H2O [cytosol] + Menaquinone 8 [cytosol] + Nitrite [cytosol] + 2 H+ [periplasm] | several | - | WP_014753211.1 and WP_014753212.1 and WP_014753213.1 and WP_014753214.1 | -
NADPH Quinone Reductase (Menaquinone-8) | H+ + Menaquinone 8 + NADPH -> Menaquinol 8 + NADP+ | cytosol | - | WP_014748020.1 or WP_014753282.1 | -
NADH dehydrogenase (demethylmenaquinone-8 & 0 protons) | 2-Demethylmenaquinone 8 + H+ + NADH -> 2-Demethylmenaquinol 8 + NAD+ | cytosol | - | WP_014748056.1 | -
Tetrathionate Dehydrogenase Demethylmenaquinol 8 periplasm | 2-Demethylmenaquinol 8 [cytosol] + Tetrathionate [periplasm] -> 2-Demethylmenaquinone 8 [cytosol] + 2 H+ [periplasm] + 2 Thiosulfate [periplasm] | several | - | - | -
NADPH Quinone Reductase (2-Demethylmenaquinone-8) | 2-Demethylmenaquinone 8 + H+ + NADPH -> 2-Demethylmenaquinol 8 + NADP+ | cytosol | - | WP_014748020.1 | -
Trimethylamine N-oxide reductase (demethylmenaquinol 8) | 2-Demethylmenaquinol 8 [cytosol] + H+ [extracellular space] + Trimethylamine N-oxide [extracellular space] -> 2-Demethylmenaquinone 8 [cytosol] + H2O [extracellular space] + Trimethylamine [extracellular space] | several | - | - | -

Subsystem: Oxidative Phosphorylation